Pathway: Riboflavin metabolism - Agathobacter rectalis ATCC 33656
KEGG pathway ere00740
Organism: Agathobacter rectalis ATCC 33656 (Prokaryotes > Bacteria > Clostridia > Agathobacter)
The steps and any description are KEGG's general ones. This genome's genes are matched to them by orthology.
Class: Metabolism > Metabolism of cofactors and vitamins

Riboflavin biosynthesis, plants and bacteria, GTP => riboflavin/FMN/FAD (module M00125, partly present)
1. GTP => 2,5-Diamino-6-(5-phospho-D-ribosylamino)pyrimidin-4(3H)-one. GTP + 4 H2O <=> Formate + 2,5-Diamino-6-(5-phospho-D-ribosylamino)pyrimidin-4(3H)-one + 2 Orthophosphate (R00425, EC 3.5.4.25). Catalysed by 3,4-dihydroxy 2-butanone 4-phosphate synthase / GTP cyclohydrolase II: riboflavin biosynthesis (EUBREC_3130).
2. 2,5-Diamino-6-(5-phospho-D-ribosylamino)pyrimidin-4(3H)-one => 5-Amino-6-(5'-phosphoribosylamino)uracil. 2,5-Diamino-6-(5-phospho-D-ribosylamino)pyrimidin-4(3H)-one + H2O <=> 5-Amino-6-(5'-phosphoribosylamino)uracil + Ammonia (R03459, EC 3.5.4.26). Catalysed by diaminohydroxyphosphoribosylaminopyrimidine deaminase / 5-amino-6-(5-phosphoribosylamino)uracil reductase: EUBREC_3132.
3. 5-Amino-6-(5'-phosphoribosylamino)uracil => 5-Amino-6-(5'-phospho-D-ribitylamino)uracil. 5-Amino-6-(5'-phospho-D-ribitylamino)uracil + NADP+ <=> 5-Amino-6-(5'-phosphoribosylamino)uracil + NADPH + H+ (R03458, EC 1.1.1.193). Catalysed by diaminohydroxyphosphoribosylaminopyrimidine deaminase / 5-amino-6-(5-phosphoribosylamino)uracil reductase: EUBREC_3132.
4. 5-Amino-6-(5'-phospho-D-ribitylamino)uracil => 5-Amino-6-(1-D-ribitylamino)uracil. Reaction R07280. No gene is listed for this step.
5. New starting compound: D-Ribulose 5-phosphate => L-3,4-Dihydroxybutan-2-one 4-phosphate. D-Ribulose 5-phosphate <=> L-3,4-Dihydroxybutan-2-one 4-phosphate + Formate (R07281, EC 4.1.99.12). Catalysed by 3,4-dihydroxy 2-butanone 4-phosphate synthase / GTP cyclohydrolase II: riboflavin biosynthesis.
6. 5-Amino-6-(1-D-ribitylamino)uracil + L-3,4-Dihydroxybutan-2-one 4-phosphate => 6,7-Dimethyl-8-(D-ribityl)lumazine. 5-Amino-6-(1-D-ribitylamino)uracil + L-3,4-Dihydroxybutan-2-one 4-phosphate <=> 6,7-Dimethyl-8-(D-ribityl)lumazine + 2 H2O + Orthophosphate (R04457, EC 2.5.1.78). Catalysed by 6,7-dimethyl-8-ribityllumazine synthase: EUBREC_3129.
7. 6,7-Dimethyl-8-(D-ribityl)lumazine => Riboflavin. 2 6,7-Dimethyl-8-(D-ribityl)lumazine <=> Riboflavin + 5-Amino-6-(1-D-ribitylamino)uracil (R00066, EC 2.5.1.9). Catalysed by riboflavin synthase: EUBREC_3131.
8. Riboflavin => FMN. ATP + Riboflavin <=> ADP + FMN (R00549, EC 2.7.1.26). Catalysed by riboflavin kinase / FMN adenylyltransferase: EUBREC_1939.
9. FMN => FAD. ATP + FMN <=> Diphosphate + FAD (R00161, EC 2.7.7.2). Catalysed by riboflavin kinase / FMN adenylyltransferase: EUBREC_1939.

Further reactions
Dimethylallyl diphosphate => Dimethylallyl phosphate. Dimethylallyl diphosphate + H2O <=> Dimethylallyl phosphate + Orthophosphate (R12896, EC 3.6.1.-). Catalysed by ADP-ribose diphosphatase: EUBREC_2224, EUBREC_2671.
Prenol => Dimethylallyl phosphate. Prenol + ATP <=> Dimethylallyl phosphate + ADP (R12897, EC 2.7.1.-). Catalysed by hydroxyethylthiazole kinase: EUBREC_2530.

Compounds on the reference map, across all species
FAD; GTP; FMN; D-Ribulose 5-phosphate; Dimethylallyl diphosphate; Riboflavin; Ribitol; Reduced riboflavin; 5-Amino-6-(5'-phosphoribosylamino)uracil; 2,5-Diamino-6-(5-phospho-D-ribosylamino)pyrimidin-4(3H)-one; FADH2; Prenol; Lumichrome; Reduced FMN; Dimethylbenzimidazole; 6,7-Dimethyl-8-(D-ribityl)lumazine; 5-Amino-6-(5'-phospho-D-ribitylamino)uracil; 5-Amino-6-(1-D-ribitylamino)uracil; 7-Hydroxy-6-methyl-8-ribityllumazine; L-3,4-Dihydroxybutan-2-one 4-phosphate; 2-Amino-5-formylamino-6-(5-phospho-D-ribosylamino)pyrimidin-4(3H)-one; 2,5-Diamino-6-(5-phospho-D-ribitylamino)pyrimidin-4(3H)-one; Dimethylallyl phosphate; Prenylated FMNH2

Related pathways
Pentose phosphate pathway; Pentose and glucuronate interconversions; Purine metabolism; Porphyrin metabolism; Terpenoid backbone biosynthesis
